Pathway: Nicotinate and nicotinamide metabolism - Astyanax mexicanus (Mexican tetra)
KEGG pathway amex00760
Organism: Astyanax mexicanus (Mexican tetra) (Eukaryotes > Animals > Fishes > Characiformes)
Derived from the reference map by orthology, which does not show that the pathway is active here.
Class: Metabolism > Metabolism of cofactors and vitamins

NAD biosynthesis, aspartate => quinolinate => NAD (module M00115, partly present)
1) L-Aspartate => Iminoaspartate. L-Aspartate + NAD+ <=> Iminoaspartate + NADH + H+ (R07410, EC 1.4.1.21). Catalysed by aspartate dehydrogenase: aspdh (103022704). Alternatively: L-Aspartate + NADP+ <=> Iminoaspartate + NADPH + H+ (R07407, EC 1.4.1.21). Catalysed by aspartate dehydrogenase: aspdh.
2) Iminoaspartate => Quinolinate. Reaction R04292. No gene is listed for this step.
3) Quinolinate => Nicotinate D-ribonucleotide. Reaction R03348. No gene is listed for this step.
4) Nicotinate D-ribonucleotide <=> Deamino-NAD+. ATP + Nicotinate D-ribonucleotide <=> Diphosphate + Deamino-NAD+ (R03005, EC 2.7.7.1, 2.7.7.18). Catalysed by nicotinamide mononucleotide adenylyltransferase: nmnat2 (103023112), nmnat1 (103044732), nmnat3 (103046673).
5) Deamino-NAD+ => NAD+. ATP + Deamino-NAD+ + L-Glutamine + H2O <=> AMP + Diphosphate + NAD+ + L-Glutamate (R00257, EC 6.3.5.1). Catalysed by NAD+ synthase (glutamine-hydrolysing): nadsyn1 (103032284).

Further reactions
- Nicotinate D-ribonucleotide <=> Nicotinate. Nicotinate D-ribonucleotide + Diphosphate + ADP + Orthophosphate <=> Nicotinate + 5-Phospho-alpha-D-ribose 1-diphosphate + ATP + H2O + H+ (R01724, EC 6.3.4.21). Catalysed by nicotinate phosphoribosyltransferase: naprt (103039217).
- Nicotinate D-ribonucleotide => Nicotinate D-ribonucleoside. Nicotinate D-ribonucleotide + H2O <=> Nicotinate D-ribonucleoside + Orthophosphate (R03346, EC 3.1.3.5). Catalysed by 5'-nucleotidase: nt5c2b (103025310), nt5c1aa (103026526), nt5c1bb (103027514), 103031328, nt5c1ab (103034157), nt5c2a (103037283), 103039697, nt5c2l1 (103041485); 5'-nucleotidase: nt5e (103031009).
- Nicotinate D-ribonucleoside <=> Nicotinate. Nicotinate D-ribonucleoside + Orthophosphate <=> Nicotinate + alpha-D-Ribose 1-phosphate + H+ (R02295, EC 2.4.2.1). Catalysed by purine-nucleoside phosphorylase: pnp4b (103033626), pnp6 (103033869), pnp4a (103041505), pnp5a (103044190), pnp5b (111194529).
- Nicotinate D-ribonucleoside => Nicotinate D-ribonucleotide. Nicotinate D-ribonucleotide + ADP <=> Nicotinate D-ribonucleoside + ATP (R03347, EC 2.7.1.173). Catalysed by nicotinamide/nicotinate riboside kinase: nmrk2 (103029326), mibp (103035840), mibp2 (103036025), 111193068, 111193073.
- Deamino-NAD+ => Nicotinate D-ribonucleotide. Deamino-NAD+ + H2O <=> AMP + Nicotinate D-ribonucleotide (R03004, EC 3.6.1.22, 3.6.1.9). Catalysed by ectonucleotide pyrophosphatase/phosphodiesterase family member 1/3: enpp1 (103036205); NAD+ diphosphatase: nudt12 (103036542), nudt13 (103038842).
- NAD+ => Nicotinamide. NAD+ + H2O <=> Nicotinamide + ADP-ribose (R00102, EC 3.2.2.6). Catalysed by ADP-ribosyl cyclase 1: 103029242; NAD(+) hydrolase SARM1: sarm1 (103022998).
- Nicotinamide => 1-Methylnicotinamide. S-Adenosyl-L-methionine + Nicotinamide + H+ <=> S-Adenosyl-L-homocysteine + 1-Methylnicotinamide (R01269, EC 2.1.1.1). Catalysed by nicotinamide N-methyltransferase: zgc:64002 (103032094).
- 1-Methylnicotinamide => N1-Methyl-4-pyridone-5-carboxamide. 1-Methylnicotinamide + Oxygen + H2O <=> N1-Methyl-4-pyridone-5-carboxamide + Hydrogen peroxide + H+ (R04085, EC 1.2.3.1). Catalysed by aldehyde oxidase: aox5 (103034951), aox6 (103035279).
- 1-Methylnicotinamide => N1-Methyl-2-pyridone-5-carboxamide. 1-Methylnicotinamide + Oxygen + H2O <=> N1-Methyl-2-pyridone-5-carboxamide + Hydrogen peroxide + H+ (R08408, EC 1.2.3.1). Catalysed by aldehyde oxidase: aox5, aox6.
- NAD+ => Nicotinamide D-ribonucleotide. NAD+ + H2O <=> AMP + Nicotinamide D-ribonucleotide (R00103, EC 3.6.1.22, 3.6.1.9). Catalysed by ectonucleotide pyrophosphatase/phosphodiesterase family member 1/3: enpp1; NAD+ diphosphatase: nudt12, nudt13.
- Nicotinamide D-ribonucleotide <=> NAD+. ATP + Nicotinamide D-ribonucleotide <=> Diphosphate + NAD+ (R00137, EC 2.7.7.1, 2.7.7.18). Catalysed by nicotinamide mononucleotide adenylyltransferase: nmnat2, nmnat1, nmnat3.
- NAD+ => NADP+. ATP + NAD+ <=> ADP + NADP+ (R00104, EC 2.7.1.23). Catalysed by NAD+ kinase: nadka (103022722), nadkb (103032176), nadk2 (103036271).
- NADP+ => Nicotinamide. NADP+ + Nicotinate <=> Nicotinamide + Nicotinic acid adenine dinucleotide phosphate (R00119, EC 2.4.99.20). Catalysed by ADP-ribosyl cyclase 1: 103029242.
- NAD+ => Nicotinamide. NAD+ + Histone N6-acetyl-L-lysine + H2O <=> Nicotinamide + Histone-L-lysine + O-Acetyl-ADP-ribose + H+ (R10633, EC 2.3.1.286). Catalysed by NAD-dependent protein deacetylase sirtuin 1: sirt1 (103031674); NAD-dependent protein deacetylase sirtuin 2: sirt2 (103038996); NAD-dependent protein deacetylase sirtuin 3: si:dkey-103i16.6 (103043515), sirt3 (103044645); NAD-dependent protein deacetylase/lipoamidase sirtuin 4: sirt4 (103041182); NAD-dependent protein deacetylase sirtuin 5: sirt5 (103031700), 111194338; NAD-dependent protein deacetylase sirtuin 6: sirt6 (111194539); NAD-dependent protein deacetylase sirtuin 7: sirt7 (103035964).
- NAD+ => Nicotinamide. NAD+ + Protein N6-acetyl-L-lysine + H2O <=> Nicotinamide + Protein lysine + O-Acetyl-ADP-ribose + H+ (R10634, EC 2.3.1.286). Catalysed by NAD-dependent protein deacetylase sirtuin 1: sirt1; NAD-dependent protein deacetylase sirtuin 2: sirt2; NAD-dependent protein deacetylase sirtuin 3: si:dkey-103i16.6, sirt3; NAD-dependent protein deacetylase/lipoamidase sirtuin 4: sirt4; NAD-dependent protein deacetylase sirtuin 5: sirt5, 111194338; NAD-dependent protein deacetylase sirtuin 6: sirt6; NAD-dependent protein deacetylase sirtuin 7: sirt7.
- NAD+ <=> NADP+. NADPH + NAD+ + H+ <=> NADP+ + NADH + H+ (R13176, EC 7.1.1.1). Catalysed by proton-translocating NAD(P)+ transhydrogenase: nnt (103030709), 107197439.
- Nicotinamide D-ribonucleotide <=> Nicotinamide. Nicotinamide D-ribonucleotide + Diphosphate <=> Nicotinamide + 5-Phospho-alpha-D-ribose 1-diphosphate (R01271, EC 2.4.2.12). Catalysed by nicotinamide phosphoribosyltransferase: nampt2 (103041462), nampt1 (103042355).
- Nicotinamide D-ribonucleotide => Nicotinamide-beta-riboside. Nicotinamide D-ribonucleotide + H2O <=> Nicotinamide-beta-riboside + Orthophosphate (R02323, EC 3.1.3.5). Catalysed by 5'-nucleotidase: nt5c2b, nt5c1aa, nt5c1bb, 103031328, nt5c1ab, nt5c2a, 103039697, nt5c2l1; 5'-nucleotidase: nt5e.
- Nicotinamide-beta-riboside <=> Nicotinamide. Nicotinamide-beta-riboside + Orthophosphate <=> Nicotinamide + alpha-D-Ribose 1-phosphate (R02294, EC 2.4.2.1). Catalysed by purine-nucleoside phosphorylase: pnp4b, pnp6, pnp4a, pnp5a, pnp5b.
- Nicotinamide-beta-riboside => Nicotinamide D-ribonucleotide. ATP + Nicotinamide-beta-riboside <=> ADP + Nicotinamide D-ribonucleotide (R02324, EC 2.7.1.22). Catalysed by nicotinamide/nicotinate riboside kinase: nmrk2, mibp, mibp2, 111193068, 111193073.
